L-proline biosynthesis in Dentipellis fragilis

Class: Amino-acid biosynthesis. Proteins placed by automatic annotation (unreviewed entries).

Sub-pathway: L-proline from L-glutamate 5-semialdehyde
Step 1 of 1: pyrroline-5-carboxylate reductase (EC 1.5.1.2). Genes: EVG20_g615 (A0A4Y9ZD30)
  L-proline + NADP(+) = (S)-1-pyrroline-5-carboxylate + NADPH + 2 H(+) [RHEA:14109]

Not placed at a step:
Member: protein S-acyltransferase (EC 2.3.1.225). Genes: EVG20_g6647 (A0A4Y9YLX1)
  L-cysteinyl-[protein] + hexadecanoyl-CoA = S-hexadecanoyl-L-cysteinyl-[protein] + CoA [RHEA:36683]
